EMBL GEMs Sphingobacterium psychroaquaticum DSM 22418: Alternate Carbon Metabolism
Organism: Sphingobacterium psychroaquaticum DSM 22418
67 reactions and 60 genes.
The model file names no subsystems; reactions are grouped by the subsystem or pathway that their identifiers have in BiGG, VMH, KEGG or MetaCyc, so a group may be only a fragment of its pathway.

1. 5-dehydro-D-gluconate reductase (5DGLCNR), EC 1.1.1.69
   5-Dehydro-D-gluconate + H+ + NADPH ⇌ D-Gluconate + NADP+  (cytosol)
   Genes: WP_085472241.1

2. Arabinose-5-phosphate isomerase (A5PISO), EC 5.3.1.13
   D-Ribulose 5-phosphate ⇌ D-Arabinose 5-phosphate  (cytosol)
   Genes: WP_085472820.1

3. N-acetylmuramate 6-phosphate hydrolase (ACM6PH), EC 4.2.1.126
   N-acetylmuramate 6-phosphate + H2O → N-Acetyl-D-glucosamine 6-phosphate + D-Lactate  (cytosol)
   Genes: WP_085474054.1

4. N-acetylglucosamine-6-phosphate deacetylase (AGDC), EC 3.5.1.25
   N-Acetyl-D-glucosamine 6-phosphate + H2O → Acetate + D-Glucosamine 6-phosphate  (cytosol)
   Genes: WP_085473294.1 or WP_085474038.1

5. Glucosamine-6-phosphate deaminase (G6PDA), EC 3.5.99.6
   D-Glucosamine 6-phosphate + H2O → D-Fructose 6-phosphate + Ammonium  (cytosol)
   Genes: WP_085473614.1

6. D-fructose 6-phosphate phosphatase (F6PP)
   D-Fructose 6-phosphate + H2O → D-Fructose + Phosphate  (cytosol)
   Genes: WP_085472057.1 or WP_085472647.1

7. Xylose isomerase (XYLI2), EC 5.3.1.5
   D-Glucose ⇌ D-Fructose  (cytosol)
   Genes: WP_085471644.1

8. Mannose-6-phosphate isomerase (MAN6PI), EC 5.3.1.8
   D-Mannose 6-phosphate ⇌ D-Fructose 6-phosphate  (cytosol)
   Genes: WP_085471662.1 or WP_085474130.1 or WP_085474140.1

9. N-Acetylneuraminate lyase (ACNML), EC 4.1.3.3
   N-Acetylneuraminate → N-Acetyl-D-mannosamine + Pyruvate  (cytosol)
   Genes: WP_085472765.1

10. Methylisocitrate lyase (MCITL2), EC 4.1.3.30
   Methylisocitrate ⇌ Pyruvate + Succinate  (cytosol)
   Genes: WP_085473863.1

11. Propanoyl-CoA: succinate CoA-transferase (PPCSCT), EC 2.8.3.1
   Propanoyl-CoA + Succinate → Propionate (n-C3:0) + Succinyl-CoA  (cytosol)
   Genes: WP_085473726.1

12. Acetate-CoA ligase (ADP-forming) (ACCOAL), EC 6.2.1.13
   ATP + CoA + Propionate (n-C3:0) → ADP + Phosphate + Propanoyl-CoA  (cytosol)
   Genes: WP_085474333.1

13. 2-methylcitrate synthase (MCITS), EC 2.3.3.5
   H2O + Oxaloacetate + Propanoyl-CoA → 2-Methylcitrate + CoA + H+  (cytosol)
   Genes: WP_085473864.1

14. 2-methylcitrate dehydratase (MCITD), EC 4.2.1.79
   2-Methylcitrate → Cis-2-Methylaconitate + H2O  (cytosol)
   Genes: WP_085473865.1

15. 2-methylisocitrate dehydratase (MICITDr), EC 4.2.1.99
   Cis-2-Methylaconitate + H2O ⇌ Methylisocitrate  (cytosol)

16. Alcohol dehydrogenase (methanol) (ALCD1), EC 1.1.1.244
   Methanol + NAD+ ⇌ Formaldehyde + H+ + NADH  (cytosol)
   Genes: WP_085472483.1

17. Aldehyde dehydrogenase (acetaldehyde, NAD) (ALDD2x), EC 1.2.1.5
   Acetaldehyde + H2O + NAD+ → Acetate + 2 H+ + NADH  (cytosol)
   Genes: WP_085471330.1 or WP_085473064.1 or WP_085473878.1 or WP_085474452.1

18. Aldehyde dehydrogenase (acetaldehyde, NADP) (ALDD2y), EC 1.2.1.5
   Acetaldehyde + H2O + NADP+ → Acetate + 2 H+ + NADPH  (cytosol)
   Genes: WP_085474452.1

19. Aldehyde dehydrogenase (propanal, NADP) (ALDD3y)
   H2O + NADP+ + Propanal → 2 H+ + NADPH + Propionate (n-C3:0)  (cytosol)
   Genes: WP_085474452.1

20. Aldehyde dehydrogenase (butanal, NAD) (ALDD4)
   Butanal + H2O + NAD+ → Butyrate (n-C4:0) + 2 H+ + NADH  (cytosol)
   Genes: WP_085473878.1

21. Butyraldehyde:ferredoxin oxidoreductase (BUTAFDOR)
   Butanal + H2O + Ferredoxin (oxidized form 4:2) ⇌ Butyrate (n-C4:0) + 3 H+ + Ferredoxin (reduced form 4:2)  (cytosol)

22. 3-methyl-2-oxopentanoate dehydrogenase (ferredoxin) (VOR3b)
   (S)-3-Methyl-2-oxopentanoate + CoA + Ferredoxin (oxidized form 4:2) ⇌ CO2 + H+ + 2-Methylbutanoyl-CoA + Ferredoxin (reduced form 4:2)  (cytosol)

23. Allantoate amidohydrolase (ALLTAMH), EC 3.5.3.9
   Allantoate + 2 H+ + 2 H2O → CO2 + 2 Ammonium + (-)-Ureidoglycolate  (cytosol)

24. L-fucose isomerase (ARABDI), EC 5.3.1.3
   D Arabinose ⇌ D-Ribulose  (cytosol)
   Genes: WP_085473140.1

25. L-arabinose isomerase (ARAI), EC 5.3.1.4
   L-Arabinose ⇌ L-Ribulose  (cytosol)
   Genes: WP_085472613.1

26. L-ribulokinase (L-ribulose) (RBK_L1), EC 2.7.1.16
   ATP + L-Ribulose → ADP + H+ + L-Ribulose 5-phosphate  (cytosol)
   Genes: WP_085472611.1

27. L-ribulose-phosphate 4-epimerase (RBP4E), EC 5.1.3.4
   L-Ribulose 5-phosphate ⇌ D-Xylulose 5-phosphate  (cytosol)
   Genes: WP_085472612.1

28. 3,5-cyclic-nucleotide phosphodiesterase (CDGUNPD)
   H2O + Cyclic diguanosine monophosphate → H+ + 5-Phosphoguanylyl(3->5)guanosine  (cytosol)
   Genes: WP_085471995.1 or WP_085472744.1 or WP_085473342.1

29. Aldose-1-epimerase (GALM2pp), EC 5.1.3.3
   Beta D-Galactose → D-Galactose  (periplasm)
   Genes: WP_085473143.1

30. Galactitol-1-phosphate dehydrogenase (GLTPD), EC 1.1.1.251, 1.1.1.
   Galactitol 1-phosphate + NAD+ ⇌ H+ + NADH + D-Tagatose 6-phosphate  (cytosol)

31. Phosphofructokinase (PFK_2), EC 2.7.1.56
   ATP + D-Tagatose 6-phosphate → ADP + H+ + D-Tagatose 1,6-biphosphate  (cytosol)
   Genes: WP_085472698.1 or WP_085473675.1

32. Tagatose-bisphosphate aldolase (TGBPA), EC 4.1.2.40
   D-Tagatose 1,6-biphosphate ⇌ Dihydroxyacetone phosphate + Glyceraldehyde 3-phosphate  (cytosol)

33. Alkaline phosphatase (ALKP), EC 3.1.3.2
   Dihydroxyacetone phosphate + H2O → Dihydroxyacetone + Phosphate  (cytosol)
   Genes: WP_085472678.1

34. Glycerol-3-phosphate dehydrogenase (NADP) (G3PD2), EC 1.1.1.94
   Glycerol 3-phosphate + NADP+ ⇌ Dihydroxyacetone phosphate + H+ + NADPH  (cytosol)
   Genes: WP_085471902.1

35. Rhamnulose-1-phosphate aldolase (RMPA), EC 4.1.2.19
   L-Rhamnulose 1-phosphate ⇌ Dihydroxyacetone phosphate + L-Lactaldehyde  (cytosol)

36. Lactaldehyde dehydrogenase (LCADi), EC 1.2.1.22
   H2O + L-Lactaldehyde + NAD+ → 2 H+ + L-Lactate + NADH  (cytosol)
   Genes: WP_085473878.1 or WP_085474452.1

37. Glucuronate isomerase (D-glucuronate) (GUI1), EC 5.3.1.12
   D-Glucuronate ⇌ D-Fructuronate  (cytosol)
   Genes: WP_085473570.1

38. Mannonate oxidoreductase (MANAO), EC 1.1.1.57
   D-Mannonate + NAD+ ⇌ D-Fructuronate + H+ + NADH  (cytosol)

39. Glucuronate isomerase (D-galacturonate) (GUI2), EC 5.3.1.12
   D-Galacturonate ⇌ D-Tagaturonate  (cytosol)
   Genes: WP_085473570.1

40. Hydroxypyruvate isomerase (HPYRI), EC 5.3.1.22
   Hydroxypyruvate ⇌ 2-Hydroxy-3-oxopropanoate  (cytosol)
   Genes: WP_085472859.1

41. Tartronate semialdehyde reductase (TRSARr), EC 1.1.1.60
   2-Hydroxy-3-oxopropanoate + H+ + NADH ⇌ (R)-Glycerate + NAD+  (cytosol)

42. Hydroxypyruvate reductase (NADH) (HPYRRx), EC 1.1.1.81
   H+ + Hydroxypyruvate + NADH → (R)-Glycerate + NAD+  (cytosol)
   Genes: WP_085473017.1

43. Hydroxypyruvate reductase (NADPH) (HPYRRy), EC 1.1.1.81
   H+ + Hydroxypyruvate + NADPH → (R)-Glycerate + NADP+  (cytosol)
   Genes: WP_085473017.1

44. Ketoinositol reductase (INOSR)
   Myo-Inositol + NADP+ ⇌ H+ + NADPH + 2-Inosose  (cytosol)
   Genes: WP_085471051.1 or WP_085471285.1

45. B-galactosidase (LACZ), EC 3.2.1.23
   H2O + Lactose → D-Galactose + D-Glucose  (cytosol)
   Genes: WP_085471415.1 or WP_085472621.1

46. Galactokinase (GALKr), EC 2.7.1.6
   ATP + D-Galactose ⇌ ADP + Alpha-D-Galactose 1-phosphate + H+  (cytosol)
   Genes: WP_085473371.1

47. UDPglucose--hexose-1-phosphate uridylyltransferase (UGLT), EC 2.7.7.12
   Alpha-D-Galactose 1-phosphate + UDPglucose ⇌ D-Glucose 1-phosphate + UDPgalactose  (cytosol)
   Genes: WP_085473372.1

48. Phosphoglucomutase (PGMT), EC 5.4.2.5
   D-Glucose 1-phosphate ⇌ D-Glucose 6-phosphate  (cytosol)
   Genes: WP_085471136.1 or WP_085471930.1

49. UDPglucose 4-epimerase (UDPG4E), EC 5.1.3.2
   UDPglucose ⇌ UDPgalactose  (cytosol)
   Genes: WP_085473376.1 or WP_085474014.1 or WP_085474447.1

50. Lyxose isomerase (LYXI), EC 5.3.1.-
   L-Lyxose → L-Xylulose  (cytosol)

51. L-xylulokinase (XYLK2), EC 2.7.1.53
   ATP + L-Xylulose → ADP + H+ + L-Xylulose 5-phosphate  (cytosol)
   Genes: WP_085472611.1

52. L-xylulose 5-phosphate 3-epimerase (X5PL3E), EC 5.1.3.22
   L-Xylulose 5-phosphate → L-Ribulose 5-phosphate  (cytosol)
   Genes: WP_085472612.1

53. Malate decarboxylating oxidoreductase (decarboxylating) (MALDDH), EC 1.1.1.83
   D-Malate + NAD+ → CO2 + NADH + Pyruvate  (cytosol)

54. D-mannonate hydrolyase (MNNH), EC 4.2.1.8
   D-Mannonate → 2-Dehydro-3-deoxy-D-gluconate + H2O  (cytosol)
   Genes: WP_085472240.1

55. 2-dehydro-3-deoxygluconokinase (DDGLK), EC 2.7.1.45
   2-Dehydro-3-deoxy-D-gluconate + ATP → 2-Dehydro-3-deoxy-D-gluconate 6-phosphate + ADP + H+  (cytosol)
   Genes: WP_085472242.1

56. Phosphoglycolate phosphatase (PGLYCP), EC 3.1.3.18
   2-Phosphoglycolate + H2O → Glycolate + Phosphate  (cytosol)
   Genes: WP_085471973.1 or WP_085472474.1

57. Phosphomannomutase (PMANM), EC 5.4.2.8
   D-Mannose 1-phosphate ⇌ D-Mannose 6-phosphate  (cytosol)
   Genes: WP_085472714.1 or WP_085474208.1

58. Mannose 6-phosphate phosphatase (MN6PP)
   H2O + D-Mannose 6-phosphate → D-Mannose + Phosphate  (cytosol)
   Genes: WP_085472057.1 or WP_085472647.1

59. Hexokinase (D-mannose:ATP) (HEX4), EC 2.7.1.7
   ATP + D-Mannose → ADP + H+ + D-Mannose 6-phosphate  (cytosol)

60. L-rhamnose isomerase (RMI), EC 5.3.1.14
   L-Rhamnose ⇌ L-Rhamnulose  (cytosol)
   Genes: WP_085472435.1

61. Rhamnulokinase (RMK), EC 2.7.1.5
   ATP + L-Rhamnulose → ADP + H+ + L-Rhamnulose 1-phosphate  (cytosol)

62. Xylose isomerase (XYLI1), EC 5.3.1.5
   D-Xylose ⇌ D-Xylulose  (cytosol)
   Genes: WP_085471644.1

63. Xylulokinase (XYLK), EC 2.7.1.17
   ATP + D-Xylulose → ADP + H+ + D-Xylulose 5-phosphate  (cytosol)
   Genes: WP_085471525.1 or WP_085471643.1 or WP_085472611.1

64. Glycerol-3-phosphatase (G3PT), EC 3.1.3.21
   Glycerol 3-phosphate + H2O → Glycerol + Phosphate  (cytosol)
   Genes: WP_085472057.1 or WP_085472647.1

65. Glycerol kinase (GLYK), EC 2.7.1.30
   ATP + Glycerol → ADP + Glycerol 3-phosphate + H+  (cytosol)
   Genes: WP_085471281.1

66. Ribose 5-phosphate phosphatase (R5PP)
   H2O + Alpha-D-Ribose 5-phosphate → Phosphate + D-Ribose  (cytosol)
   Genes: WP_085472057.1 or WP_085472647.1

67. Ribokinase (RBK), EC 2.7.1.15
   ATP + D-Ribose → ADP + H+ + Alpha-D-Ribose 5-phosphate  (cytosol)
   Genes: WP_085471573.1